brassinosteroid biosynthesis I

Organism: Amaranthus hypochondriacus
Source: AhypochondriacusCyc enzyme list, placed on PMN pathways by enzyme name (computationally predicted pathway/genome database)

Steps:
1. campesterol => campest-4-en-3β-ol (EC 5.3.3.1; RXN-709)
   no enzyme is linked to this step in the database
2. campest-4-en-3β-ol + NAD+ => campest-4-en-3-one + NADH + H+ (EC 1.1.1.357; RXN-710)
   no enzyme is linked to this step in the database
3. H+ + campest-4-en-3-one + NADPH => (5α)-campestan-3-one + NADP+ (EC 1.3.1; RXN-711)
   no enzyme is linked to this step in the database
4. (5α)-campestan-3-one + a reduced two electron carrier => campestanol + an oxidized electron carrier (EC 1.1; RXN-712)
   no enzyme is linked to this step in the database
5. H+ + campestanol + dioxygen + NADPH => 6-deoxocathasterone + H2O + NADP+ (EC 1.14.13; RXN-773)
   enzyme: campestanol hydroxylase, encoded by AH005609
6. 6-deoxocathasterone + dioxygen + a reduced two electron carrier => 6-deoxoteasterone + H2O + an oxidized electron carrier (EC 1.14.99; RXN-774)
   enzyme: 6-deoxocathasterone hydroxylase, encoded by AH023084
7. 6-deoxoteasterone + an oxidized electron carrier => 3-dehydro-6-deoxoteasterone + a reduced two electron carrier (EC 1.1; RXN-775)
   no enzyme is linked to this step in the database
8. 3-dehydro-6-deoxoteasterone + a reduced two electron carrier => 6-deoxotyphasterol + an oxidized electron carrier (EC 1.1; RXN-776)
   no enzyme is linked to this step in the database
9. 6-deoxotyphasterol + dioxygen + a reduced [NADPH-hemoprotein reductase] => 6-deoxocastasterone + H2O + an oxidized [NADPH-hemoprotein reductase] (EC 1.14.14; RXN-777)
   enzyme: 6-deoxotyphasterol C-23 hydroxylase, encoded by AH002364, AH013297, AH002362, AH005817, AH005816
10. 6-deoxocastasterone + dioxygen + NADPH + H+ => 6α-hydroxy-castasterone + H2O + NADP+ (EC 1.14.13; RXN-778)
   no enzyme is linked to this step in the database
11. 6α-hydroxy-castasterone + NADP+ => castasterone + NADPH + H+ (EC 1.1.1; RXN-779)
   enzyme: castasterone synthase, encoded by AH022783, AH016586
12. 6-deoxotyphasterol + dioxygen + NADPH + H+ => 6-hydroxytyphasterol + H2O + NADP+ (EC 1.14.13; RXN-4241)
   no enzyme is linked to this step in the database
   follows step 8
13. 6-hydroxytyphasterol + NADP+ => typhasterol + NADPH + H+ (EC 1.1.1; RXN-16171)
   no enzyme is linked to this step in the database
14. 3-dehydro-6-deoxoteasterone + dioxygen + NADPH + H+ => 3-dehydro-6-hydroxyteasterone + H2O + NADP+ (EC 1.14.13; RXN-11535)
   no enzyme is linked to this step in the database
   follows step 7
15. 3-dehydro-6-hydroxyteasterone + NADP+ => 3-dehydroteasterone + NADPH + H+ (EC 1.1.1; RXN-16173)
   no enzyme is linked to this step in the database
16. 6-deoxoteasterone + dioxygen + NADPH + H+ => 6-hydroxyteasterone + H2O + NADP+ (EC 1.14.13; RXN-11536)
   no enzyme is linked to this step in the database
   follows step 6
17. 6-hydroxyteasterone + NADP+ => teasterone + NADPH + H+ (EC 1.1.1; RXN-16172)
   no enzyme is linked to this step in the database
18. campestanol + dioxygen + a reduced two electron carrier => (6α)-hydroxycampestanol + H2O + an oxidized electron carrier (EC 1.14.99; RXN-713)
   no enzyme is linked to this step in the database
   follows step 4
19. (6α)-hydroxycampestanol + an oxidized electron carrier => 6-oxocampestanol + a reduced two electron carrier (RXN-714)
   no enzyme is linked to this step in the database
20. H+ + 6-oxocampestanol + dioxygen + NADPH => cathasterone + H2O + NADP+ (EC 1.14.13; RXN-715)
   enzyme: 6-oxocampestanol hydroxylase, encoded by AH005609
21. cathasterone + dioxygen + a reduced two electron carrier => teasterone + H2O + an oxidized electron carrier (EC 1.14.99; RXN-716)
   enzyme: cathasterone hydroxylase, encoded by AH023084
22. teasterone + an oxidized electron carrier => 3-dehydroteasterone + a reduced two electron carrier (RXN-717)
   no enzyme is linked to this step in the database
   follows step 17
23. 3-dehydroteasterone + a reduced two electron carrier => typhasterol + an oxidized electron carrier (RXN-718)
   no enzyme is linked to this step in the database
   follows step 15
24. typhasterol + dioxygen + a reduced two electron carrier => castasterone + H2O + an oxidized electron carrier (EC 1.14.99; RXN-719)
   enzyme: typhasterol C-23 hydroxylase, encoded by AH013297, AH005817, AH005816
   follows step 13
25. H+ + castasterone + NADPH + dioxygen => brassinolide + NADP+ + H2O (EC 1.14.13; RXN-720)
   enzyme: brassinolide synthase, encoded by AH022783, AH016586
   follows step 11

Genes (9): AH005609, AH023084, AH002364, AH013297, AH002362, AH005817, AH005816, AH022783, AH016586

Identifier: PWY-699
Synonyms: brassinosteroid biosynthesis - early and late C-6 oxidation pathways
Pathway class: Brassinosteroid Biosynthesis
Evidence in the reference record: experimental
References: PMID 11746219, 10982435, 11268216, 9865154, 14502988, 17138693

Summary (from the reference record of this pathway):
Brassinosteroids are steroidal hormones that regulate the growth and development of plants. Brassinosteroids are C27, C28 and C29 steroids depending on their C-24 alkyl substituents. More than 50 free, naturally occurring brassinosteroids have been identified in plants, of which brassinolide (BL) is the most biologically active C28, and together with its C28 congeners, is distributed widely in the plant kingdom [PMID 15012241]. The biosynthesis pathway of brassinolide was initially elucidated using cultured Catharanthus roseus cells. Extensive metabolic studies suggested parallel-branched brassinolide pathways, namely the early and late C-6 oxidation pathways [PMID 14502988]. It has proposed that the late C-6 oxidation pathway plays a predominant role in the light, whereas the early C-6 oxidation pathway is dominant in the dark [PMID 10982435]. Recent studies suggest that there is a crosstalk between these parallel pathways, implying that they are not totally autonomous. The operation of an early C-22 oxidation branch of the brassinosteroid biosynthetic pathway has also been demonstrated (see brassinosteroid biosynthesis II) [PMID 12376657]. Thus, brassinosteroid biosynthesis pathways are highly networked. The identification of Arabidopsis mutants defective in enzymes of the various branches of the brassinosteroids biosynthesis pathway has been instrumental in the elucidation of the many steps of the biosynthesis of those compounds. Those mutants often display a dwarf phenotype. Although the current evidence indicates that both the early and late C-6 oxidation pathways are common in the plant kingdom, as seen in plants such as rice, pea and zinnia [PMID 11161013, 12223591, 12445121], it appears that in tomato and tobacco the late C-6 oxidation pathway is predominant as endogenous brassinosteroids of these species comprise only members of this branch [PMID 11551544, 10631252, 9990098]. A putative brassinosteroid receptor has been described: BRI1 [PMID 11268216]. Although many of the genes encoding brassinosteroid biosynthetic enzymes have been cloned using brassinosteroid biosynthetic mutants, with the exception of the enzymes encoded by DWF4 and DET2, few have been expressed and purified.
